GMP biosynthesis in Prauserella flavalba

Class: Purine metabolism. Proteins placed by automatic annotation (unreviewed entries).

Sub-pathway: GMP from XMP (L-Gln route)
Step 1 of 1: GMP synthase (glutamine-hydrolyzing) (EC 6.3.5.2). Genes: guaA (BA062_05355, A0A318M5H1)
  XMP + L-glutamine + ATP + H2O = GMP + L-glutamate + AMP + diphosphate + 2 H(+) [RHEA:11680]
